[NiFe] hydrogenase maturation in Actinomadura citrea

Class: Protein modification. Proteins placed by automatic annotation (unreviewed entries).

Member. Genes: BJ999_005348 (A0A7Y9KDG1)
  C-terminal L-cysteinyl-[HypE protein] + carbamoyl phosphate + ATP + H2O = C-terminal S-carboxamide-L-cysteinyl-[HypE protein] + AMP + phosphate + diphosphate + H(+) [RHEA:55636]
